Tryptophan metabolism - Halalkalibacterium halodurans
KEGG pathway bha00380
Organism: Halalkalibacterium halodurans (Prokaryotes > Bacteria > Bacilli > Halalkalibacterium)
Projected from a reference pathway through KEGG orthologs, so not all of it need apply to this organism.
Class: Metabolism > Amino acid metabolism

Reactions:
  3-Hydroxyanthranilate => Cinnavalininate. 2 3-Hydroxyanthranilate + 4 Oxygen <=> Cinnavalininate + 2 Superoxide + 2 Hydrogen peroxide + 2 H+ (R02670, EC 1.11.1.21, 1.11.1.6). Catalysed by catalase: katB (BH1980), katX (BH1306); catalase-peroxidase: BH0906.
  Indole-3-acetaldehyde => Indole-3-acetate. Indole-3-acetaldehyde + NAD+ + H2O <=> Indole-3-acetate + NADH + H+ (R02678, EC 1.2.1.3). Catalysed by aldehyde dehydrogenase (NAD+): BH0865, BH2010, dhaS (BH0539), gbsA (BH0203).
  (Indol-3-yl)acetamide => Indole-3-acetate. (Indol-3-yl)acetamide + H2O <=> Indole-3-acetate + Ammonia (R03096, EC 3.5.1.4). Catalysed by amidase: BH0025.
  2-Oxoadipate => Glutaryl-CoA. 2-Oxoadipate + CoA + NAD+ <=> Glutaryl-CoA + CO2 + NADH + H+ (R01933, EC 1.2.1.-). Catalysed by dihydrolipoyl dehydrogenase: BH2764, BH0779, acoL (BH1825), pdhD (BH2652), BH0216; 2-oxoglutarate dehydrogenase E2 component (dihydrolipoamide succinyltransferase): BH2205.
  Crotonoyl-CoA => (S)-3-Hydroxybutanoyl-CoA. (S)-3-Hydroxybutanoyl-CoA <=> Crotonoyl-CoA + H2O (R03026, EC 4.2.1.17). Catalysed by enoyl-CoA hydratase: BH0201.
  Acetoacetyl-CoA => Acetyl-CoA. 2 Acetyl-CoA <=> CoA + Acetoacetyl-CoA (R00238, EC 2.3.1.9). Catalysed by acetyl-CoA C-acetyltransferase: BH2029, mmgA (BH3801).
  5-Hydroxyindoleacetaldehyde => 5-Hydroxyindoleacetate. 5-Hydroxyindoleacetaldehyde + NAD+ + H2O <=> 5-Hydroxyindoleacetate + H+ + NADH (R04903, EC 1.2.1.3). Catalysed by aldehyde dehydrogenase (NAD+): BH0865, BH2010, dhaS, gbsA.

Compounds on the reference map, across all species:
Acetyl-CoA; L-Tryptophan; Anthranilate; 2-Oxoadipate; L-Kynurenine; Indolepyruvate; Acetoacetyl-CoA; Tryptamine; Indole; Glutaryl-CoA; 3-Hydroxyanthranilate; Indole-3-acetaldehyde; 5-Hydroxy-L-tryptophan; Serotonin; Crotonoyl-CoA; Indole-3-acetate; Indole-3-ethanol; N-Acetylserotonin; 7,8-Dihydroxykynurenate; (S)-3-Hydroxybutanoyl-CoA; 7,8-Dihydro-7,8-dihydroxykynurenate; 4-(2-Aminophenyl)-2,4-dioxobutanoate; Melatonin; 4-Hydroxy-2-quinolinecarboxylic acid; 2-Aminophenol; 2-Aminophenoxazin-3-one; N-Acetylisatin; 2-Aminomuconate; N-Acetylindoxyl; Xanthurenic acid; (Indol-3-yl)acetamide; L-Formylkynurenine; 2,3-Dihydroxyindole; Indole-3-acetaldehyde oxime; 3-Indoleacetonitrile; 3-Hydroxy-L-kynurenine; (Indol-3-yl)glycolaldehyde; gamma-Oxalocrotonate; 2-Formylaminobenzaldehyde; Quinolinate; 2-Aminomuconate semialdehyde; 2-Amino-3-carboxymuconate semialdehyde; 5-Hydroxyindoleacetaldehyde; 5-Hydroxyindoleacetate; 3-Hydroxykynurenamine; 4,8-Dihydroxyquinoline; 5-Hydroxykynurenamine; 4,6-Dihydroxyquinoline; Cinnavalininate; 5-(3'-Carboxy-3'-oxopropenyl)-4,6-dihydroxypicolinate; Formyl-N-acetyl-5-methoxykynurenamine; 6-Hydroxymelatonin; 3-Methylindolepyruvate; 4-(2-Amino-3-hydroxyphenyl)-2,4-dioxobutanoate; 5-Hydroxyindolepyruvate; Formyl-5-hydroxykynurenamine; 5-Hydroxy-N-formylkynurenine; 5-Hydroxykynurenine; 4-(2-Amino-5-hydroxyphenyl)-2,4-dioxobutanoate; Formylanthranilate; 5-(2'-Formylethyl)-4,6-dihydroxypicolinate; 5-(2'-Carboxyethyl)-4,6-dihydroxypicolinate; 5-(3'-Carboxy-3'-oxopropyl)-4,6-dihydroxypicolinate; Indoxyl; 5-Methoxytryptamine; 5-Methoxyindoleacetate; 6-Hydroxykynurenate; 8-Methoxykynurenate; 3-Methoxyanthranilate; 5-Hydroxyindoleacetylglycine; 3-Methyldioxyindole; 2-Formaminobenzoylacetate; Glucobrassicin; N-Methylserotonin; N-Methyltryptamine; Skatole; Picolinic acid; Indolylmethylthiohydroximate; Indolylmethyl-desulfoglucosinolate; S-(Indolylmethylthiohydroximoyl)-L-cysteine; N-Hydroxyl-tryptamine; (R)-(Indol-3-yl)lactate; 2-Oxoindole-3-acetate

Related pathways:
  Glycolysis / Gluconeogenesis; Benzoate degradation; Phenylalanine, tyrosine and tryptophan biosynthesis; Aminobenzoate degradation; Nicotinate and nicotinamide metabolism
